1917870.4 (emmamglass/ProbioticsAndWomensHealth): Galactose metabolism
Organism: Clostridium pacaense
18 reactions and 14 genes.
The model file names no subsystems; reactions are grouped by the subsystem or pathway that their identifiers have in BiGG, VMH, KEGG or MetaCyc, so a group may be only a fragment of its pathway.
Identifiers like mas:Mahau_2218 are KEGG genes, often of other species, which seem to stand in for this genome's matching genes.

1. D-Galactonate hydro-lyase (rxn02173_c), EC 4.2.1.6
   D-Galactonate → 2-Dehydro-3-deoxy-D-galactonate + H2O  (cytosol)
   Genes: mas:Mahau_2218 or ssm:Spirs_0825

2. 4-epimerase (rxn38829_c), EC 5.1.3.2
   UDP-glucose ⇌ UDP-galactose  (cytosol)
   Genes: labt:FIU93_11895 or cbol:CGC65_16590

3. Galactosylglycerol Galactohydrolase (rxn34772_c), EC 3.2.1.22
   Galactosylglycerol + H2O ⇌ Glycerol + Galactose  (cytosol)
   Genes: acac:EYQ97_10470

4. Manninotriose Galactohydrolase (rxn34778_c), EC 3.2.1.22
   Manninotriose + H2O ⇌ Galactose + Melibiose  (cytosol)
   Genes: acac:EYQ97_10470

5. Melibiitol Galactohydrolase (rxn34777_c), EC 3.2.1.22
   Melibiitol + H2O ⇌ Sorbitol + Galactose  (cytosol)
   Genes: acac:EYQ97_10470

6. Epimelibiose Galactohydrolase (rxn34769_c), EC 3.2.1.22
   Epimelibiose + H2O ⇌ D-Mannose + Galactose  (cytosol)
   Genes: acac:EYQ97_10470

7. 3-O-Alpha-D-Galactosyl-1D-Myo-Inositol Galactohydrolase (rxn34779_c), EC 3.2.1.22
   Galactinol + H2O ⇌ L-Inositol + Galactose  (cytosol)
   Genes: acac:EYQ97_10470

8. Melibiose Galactohydrolase (rxn15139_c), EC 3.2.1.22
   Melibiose + H2O ⇌ alpha-D-Galactose + ALPHA-D-GLUCOSE  (cytosol)
   Genes: acac:EYQ97_10470

9. R06070 (rxn38342_c), EC 3.2.1.-, 3.2.1.22
   Melitose + H2O ⇌ Sucrose + alpha-D-Galactose  (cytosol)
   Genes: acac:EYQ97_10470

10. Sucrose Alpha-Glucohydrolase (rxn33488_c), EC 3.2.1.10, 3.2.1.20, 3.2.1.26
   H2O + Sucrose ⇌ D-Fructose + ALPHA-D-GLUCOSE  (cytosol)
   Genes: cpat:CLPA_c31850 or bhan:CGC63_02540 or lacy:A4V08_15370 or kpj:N559_3834 or ere:EUBREC_0282

11. Stachyose Fructohydrolase (rxn33560_c), EC 3.2.1.26
   H2O + Stachyose ⇌ D-Fructose + Manninotriose  (cytosol)
   Genes: bhan:CGC63_02540 or kpj:N559_3834 or ere:EUBREC_0282

12. Raffinose Fructohydrolase (rxn31954_c), EC 3.2.1.26
   H2O + Melitose ⇌ D-Fructose + Melibiose  (cytosol)
   Genes: bhan:CGC63_02540 or kpj:N559_3834 or ere:EUBREC_0282

13. Lactose galactohydrolase (rxn35560_c), EC 3.2.1.108
   beta-Lactose + H2O ⇌ beta D-Galactose + ALPHA-D-GLUCOSE  (cytosol)
   Genes: anr:Ana3638_10325

14. R03634 (rxn38341_c), EC 3.2.1.22
   Stachyose + H2O ⇌ Melitose + alpha-D-Galactose  (cytosol)
   Genes: acac:EYQ97_10470

15. Galactitol:NAD+ 2-oxidoreductase (rxn02095_c), EC 1.1.1.16
   Dulcose + NAD ⇌ D-Tagatose + NADH + H+  (cytosol)
   Genes: lacy:A4V08_22630

16. ATP:D-tagatose-6-phosphate 1-phosphotransferase (rxn33087_c), EC 2.7.1.11, 2.7.1.144, 2.7.1.56
   D-Tagatose 6-phosphate + ATP ⇌ D-Tagatose 1,6-biphosphate + ADP + H+  (cytosol)
   Genes: lacy:A4V08_15790

17. Protein-N(pai)-phosphohistidine:N-Acetyl-D-galactosamine N(pai)-phosphotransferase (rxn15728_c), EC 2.7.1.69
   N-Acetyl-beta-D-galactosamine + Protein N-pros-phosphohistidine ⇌ N-Acetyl-D-galactosamine 6-phosphate + Protein histidine  (cytosol)
   Genes: lacy:A4V08_28685

18. Protein-N(Pai)-Phosphohistidine:D-Galactosamine N(Pai)-Phosphotransferase (rxn11879_c), EC 2.7.1.69
   D-Chondrosamine + Protein N-pros-phosphohistidine ⇌ D-Galactosamine 6-phosphate + Protein histidine  (cytosol)
   Genes: lacy:A4V08_28685